Organism: Humibacter BT305, genome GCA_003347035.1 (Actinomycetota); 4 of 8 orthologous groups of one pathway present.

- UbiE, Ubiquinone/menaquinone biosynthesis C-methylase UbiE/MenG (COG2226): DVJ78_03305 (AXH34571.1, 205 aa), DVJ78_05160 (AXH34879.1, 272 aa), DVJ78_06455 (AXH37206.1, 231 aa), DVJ78_13640 (AXH36329.1, 250 aa), DVJ78_14330 (AXH36436.1, 268 aa)
- CypX, Cytochrome P450 (COG2124; EC 1.14.14.46): DVJ78_01800 (AXH34322.1, 436 aa), DVJ78_10115 (AXH35712.1, 392 aa)
  a C2-C8-saturated long-chain fatty acyl-[ACP] + 2 reduced [flavodoxin] + 3 O2 = 6-carboxyhexanoyl-[ACP] + a fatty aldehyde + 2 oxidized [flavodoxin] + 3 H2O + 3 H(+)
- BioA, Adenosylmethionine-8-amino-7-oxononanoate aminotransferase (COG0161; EC 2.6.1.62): DVJ78_13320 (AXH36272.1, 462 aa)
  (8S)-8-amino-7-oxononanoate + S-adenosyl-L-methionine = S-adenosyl-4-methylsulfanyl-2-oxobutanoate + (7R,8S)-7,8-diammoniononanoate
- BirA2, Biotin-protein ligase (COG0340; EC 6.3.4.15): DVJ78_07880 (AXH35335.1, 270 aa)
  biotin + L-lysyl-[protein] + ATP = N(6)-biotinyl-L-lysyl-[protein] + AMP + diphosphate + H(+)
Not found in this genome: BioW (COG1424), BioF (COG0156), BioD (COG0132), BioB (COG0502)

Pathway or system: Biotin biosynthesis.
